Glycogen biosynthesis in Allonocardiopsis opalescens

Class: Glycan biosynthesis. Proteins placed by automatic annotation (unreviewed entries).

Member: maltokinase (EC 2.7.1.175). Genes: CLV72_101708 (A0A2T0QDX3)
  D-maltose + ATP = alpha-maltose 1-phosphate + ADP + H(+) [RHEA:31915]
Other members. Genes: glgB (CLV72_101704, A0A2T0QDT2)
